Organism: Homo sapiens
Modification: phosphorylation
Evidence: text mining, prediction, high-throughput screens or automatic expansion of pathway diagrams; not curated as such by hand; the effect may be indirect

Proteins and sites reported downstream:
AKT3: Ser476 [PhosphoNetworks]
BUB1: Ser318 [REACH, Sparser; PMID 32143140]
CDC25A: Ser82 [PhosphoNetworks]
CRK: Ser125 [PhosphoNetworks]
CSDE1: Thr137 [PhosphoNetworks]
ETF1: Ser215 [PhosphoNetworks]
FHL2: Thr171 [PhosphoNetworks]
PPP1R13L: Ser225 [PhosphoNetworks]
PRMT8: Thr122 [PhosphoNetworks]
PSPC1: Thr196 [PhosphoNetworks]
RAB14: Ser56 [PhosphoNetworks]
RPS6KA2: Ser544 [PhosphoNetworks]
RUVBL1: Ser29 [PhosphoNetworks]
RUVBL2: Ser262 [PhosphoNetworks]; Thr265 [PhosphoNetworks]
SAFB2: Ser8 [PhosphoNetworks]
SMAD2: Ser465 [BEL-Large-Corpus, REACH; PMID 15178549, 30093905]; Ser467 [BEL-Large-Corpus; PMID 15178549]
SMC3: Ser1074 [PhosphoNetworks]; Ser1081 [PhosphoNetworks]; Ser1116 [PhosphoNetworks]
TGFBR1: Ser165 [REACH; PMID 11707292, 22802914]
XPO1: Ser395 [PhosphoNetworks]
ZYX: Ser288 [PhosphoNetworks]; Thr306 [PhosphoNetworks]

Upstream protein: TGFBR2
Protein name: TGF-beta receptor type-2